# Terpenoid backbone biosynthesis - Typha angustifolia (narrow-leaf cattail)
KEGG pathway tang00900
Organism: Typha angustifolia (narrow-leaf cattail) (Eukaryotes > Plants > Monocots > Cattail family)
The steps and any description are KEGG's general ones. This genome's genes are matched to them by orthology.
Only part of this genome's gene assignments is listed here.
Class: Metabolism > Metabolism of terpenoids and polyketides

Terpenoids, also known as isoprenoids, are a large class of natural products consisting of isoprene (C5) units. There are two biosynthetic pathways, the mevalonate pathway and the non-mevalonate pathway or the MEP/DOXP pathway, for the terpenoid building blocks: isopentenyl diphosphate (IPP) and dimethylallyl diphosphate (DMAPP). The action of prenyltransferases then generates higher-order building blocks: geranyl diphosphate (GPP), farsenyl diphosphate (FPP), and geranylgeranyl diphosphate (GGPP), which are the precursors of monoterpenoids (C10), sesquiterpenoids (C15), and diterpenoids (C20), respectively. Condensation of these building blocks gives rise to the precursors of sterols (C30) and carotenoids (C40). The MEP/DOXP pathway is absent in higher animals and fungi, but in green plants the MEP/DOXP and mevalonate pathways co-exist in separate cellular compartments. The MEP/DOXP pathway, operating in the plastids, is responsible for the formation of essential oil monoterpenes and linalyl acetate, some sesquiterpenes, diterpenes, and carotenoids and phytol. The mevalonate pathway, operating in the cytosol, gives rise to triterpenes, sterols, and most sesquiterpenes.

## C5 isoprenoid biosynthesis, non-mevalonate pathway (module M00096, complete in this genome)
1) D-Glyceraldehyde 3-phosphate + Pyruvate <=> 1-Deoxy-D-xylulose 5-phosphate. Reaction R05636.
2) 1-Deoxy-D-xylulose 5-phosphate => 2-C-Methyl-D-erythritol 4-phosphate. 2-C-Methyl-D-erythritol 4-phosphate + NADP+ <=> 1-Deoxy-D-xylulose 5-phosphate + NADPH + H+ (R05688, EC 1.1.1.267). Catalysed by 1-deoxy-D-xylulose-5-phosphate reductoisomerase: 140769118.
3) 2-C-Methyl-D-erythritol 4-phosphate => 4-(Cytidine 5'-diphospho)-2-C-methyl-D-erythritol. Reaction R05633.
4) 4-(Cytidine 5'-diphospho)-2-C-methyl-D-erythritol => 2-Phospho-4-(cytidine 5'-diphospho)-2-C-methyl-D-erythritol. 4-(Cytidine 5'-diphospho)-2-C-methyl-D-erythritol + ATP <=> 2-Phospho-4-(cytidine 5'-diphospho)-2-C-methyl-D-erythritol + ADP (R05634, EC 2.7.1.148). Catalysed by 4-diphosphocytidyl-2-C-methyl-D-erythritol kinase: 140770997.
5) 2-Phospho-4-(cytidine 5'-diphospho)-2-C-methyl-D-erythritol => 2-C-Methyl-D-erythritol 2,4-cyclodiphosphate. 2-Phospho-4-(cytidine 5'-diphospho)-2-C-methyl-D-erythritol <=> 2-C-Methyl-D-erythritol 2,4-cyclodiphosphate + CMP (R05637, EC 4.6.1.12). Catalysed by 2-C-methyl-D-erythritol 2,4-cyclodiphosphate synthase: 140767022.
6) 2-C-Methyl-D-erythritol 2,4-cyclodiphosphate => 1-Hydroxy-2-methyl-2-butenyl 4-diphosphate. 2-C-Methyl-D-erythritol 2,4-cyclodiphosphate + 2 Reduced ferredoxin <=> 1-Hydroxy-2-methyl-2-butenyl 4-diphosphate + H2O + 2 Oxidized ferredoxin (R08689, EC 1.17.7.1). Catalysed by (E)-4-hydroxy-3-methylbut-2-enyl-diphosphate synthase: 140768171. Alternatively: 1-Hydroxy-2-methyl-2-butenyl 4-diphosphate + H2O + Oxidized flavodoxin <=> 2-C-Methyl-D-erythritol 2,4-cyclodiphosphate + Reduced flavodoxin (R10859, EC 1.17.7.3). Catalysed by (E)-4-hydroxy-3-methylbut-2-enyl-diphosphate synthase: 140768171.
7) 1-Hydroxy-2-methyl-2-butenyl 4-diphosphate => Isopentenyl diphosphate. Reaction R05884.
8) Isopentenyl diphosphate <=> Dimethylallyl diphosphate (R01123, EC 5.3.3.2). Catalysed by isopentenyl-diphosphate Delta-isomerase: 140778115.

## C5 isoprenoid biosynthesis, mevalonate pathway (module M00095, complete in this genome)
1) Acetyl-CoA <=> Acetoacetyl-CoA. Reaction R00238.
2) Acetoacetyl-CoA + Acetyl-CoA => (S)-3-Hydroxy-3-methylglutaryl-CoA. Reaction R01978.
3) (S)-3-Hydroxy-3-methylglutaryl-CoA => (R)-Mevalonate. Reaction R02082.
4) (R)-Mevalonate => (R)-5-Phosphomevalonate. ATP + (R)-Mevalonate <=> ADP + (R)-5-Phosphomevalonate (R02245, EC 2.7.1.36). Catalysed by mevalonate kinase: 140760744.
5) (R)-5-Phosphomevalonate => (R)-5-Diphosphomevalonate. ATP + (R)-5-Phosphomevalonate <=> ADP + (R)-5-Diphosphomevalonate (R03245, EC 2.7.4.2). Catalysed by phosphomevalonate kinase: 140763794.
6) (R)-5-Diphosphomevalonate => Isopentenyl diphosphate. ATP + (R)-5-Diphosphomevalonate <=> ADP + Orthophosphate + Isopentenyl diphosphate + CO2 (R01121, EC 4.1.1.33). Catalysed by diphosphomevalonate decarboxylase: 140759781.
7) Isopentenyl diphosphate <=> Dimethylallyl diphosphate. Reaction R01123 (140778115), as in step 8 of module M00096.

## C10-C20 isoprenoid biosynthesis, plants (module M00366, complete in this genome)
1) Dimethylallyl diphosphate + Isopentenyl diphosphate => Geranyl diphosphate. Dimethylallyl diphosphate + Isopentenyl diphosphate <=> Diphosphate + Geranyl diphosphate (R01658, EC 2.5.1.1). Catalysed by farnesyl diphosphate synthase: 140771218; geranyl diphosphate synthase: 140771952.
2) Geranyl diphosphate + Isopentenyl diphosphate => trans,trans-Farnesyl diphosphate. Geranyl diphosphate + Isopentenyl diphosphate <=> Diphosphate + trans,trans-Farnesyl diphosphate (R02003, EC 2.5.1.10). Catalysed by farnesyl diphosphate synthase: 140771218.
3) trans,trans-Farnesyl diphosphate + Isopentenyl diphosphate => Geranylgeranyl diphosphate. Reaction R02061.

## Further reactions
* Isopentenyl phosphate => Isopentenyl diphosphate. ATP + Isopentenyl phosphate <=> ADP + Isopentenyl diphosphate (R10093, EC 2.7.4.26). Catalysed by isopentenyl phosphate kinase: 140759464.
* Geranyl diphosphate => all-trans-Nonaprenyl diphosphate. Geranyl diphosphate + 7 Isopentenyl diphosphate <=> all-trans-Nonaprenyl diphosphate + 7 Diphosphate (R09250, EC 2.5.1.84). Catalysed by all-trans-nonaprenyl-diphosphate synthase: 140761556.
* (2E,6E)-Farnesol => trans,trans-Farnesyl phosphate. (2E,6E)-Farnesol + CTP <=> trans,trans-Farnesyl phosphate + CDP (R09849, EC 2.7.1.216). Catalysed by farnesol kinase: 140771197.
* trans,trans-Farnesyl diphosphate => S-Farnesyl protein. trans,trans-Farnesyl diphosphate + Protein-cysteine <=> S-Farnesyl protein + Diphosphate (R09844, EC 2.5.1.58). Catalysed by protein farnesyltransferase subunit beta: 140764998; protein farnesyltransferase/geranylgeranyltransferase type-1 subunit alpha: 140769093.
* S-Farnesyl protein => Protein C-terminal S-farnesyl-L-cysteine. S-Farnesyl protein + H2O <=> Protein C-terminal S-farnesyl-L-cysteine + Peptide (R09845, EC 3.4.24.84). Catalysed by STE24 endopeptidase: 140767032; intramembrane prenyl-peptidase: 140778906.
* Farnesylcysteine => 2-trans,6-trans-Farnesal. Farnesylcysteine + Oxygen + H2O <=> 2-trans,6-trans-Farnesal + L-Cysteine + Hydrogen peroxide (R09562, EC 1.8.3.5, 1.8.3.6). Catalysed by prenylcysteine oxidase / farnesylcysteine lyase: 140768094.
* (2E,6E)-Farnesol <=> 2-trans,6-trans-Farnesal. (2E,6E)-Farnesol + NAD+ <=> 2-trans,6-trans-Farnesal + NADH + H+ (R10412, EC 1.1.1.354). Catalysed by NAD+-dependent farnesol dehydrogenase: 140778591.
* Geranylgeranyl diphosphate => all-trans-Nonaprenyl diphosphate. Geranylgeranyl diphosphate + 5 Isopentenyl diphosphate <=> all-trans-Nonaprenyl diphosphate + 5 Diphosphate (R09251, EC 2.5.1.85). Catalysed by all-trans-nonaprenyl-diphosphate synthase: 140761556.

## Modules complete in this genome
* C10-C20 isoprenoid biosynthesis, plants (M00366)
* C5 isoprenoid biosynthesis, mevalonate pathway (M00095)
* C5 isoprenoid biosynthesis, non-mevalonate pathway (M00096)
